RNA biosynthesis > transcriptional regulation > transcriptional repression > PPD-KIX repressor complex
Olea europaea, MapMan bin assignment (PLAZA 5.0)

Identifier: 15.5.51.7
Parent bin: RNA biosynthesis > transcriptional regulation > transcriptional repression
Child terms with annotated genes: RNA biosynthesis > transcriptional regulation > transcriptional repression > PPD-KIX repressor complex > component PEAPOD (1); RNA biosynthesis > transcriptional regulation > transcriptional repression > PPD-KIX repressor complex > component KIX (3)

RNA biosynthesis > transcriptional regulation > transcriptional repression > PPD-KIX repressor complex > component PEAPOD (1):
Oeu047217.1

RNA biosynthesis > transcriptional regulation > transcriptional repression > PPD-KIX repressor complex > component KIX (3):
Oeu012611.1 Oeu029171.1 Oeu031009.1
